S-adenosyl-L-methionine biosynthesis in Streptomyces lydicus

Class: Amino-acid biosynthesis. Proteins placed by automatic annotation (unreviewed entries).

Sub-pathway: S-adenosyl-L-methionine from L-methionine
Step 1 of 1: methionine adenosyltransferase (EC 2.5.1.6). Genes: metK (SL103_12155, A0A1D7VJH1)
  L-methionine + ATP + H2O = S-adenosyl-L-methionine + phosphate + diphosphate [RHEA:21080]
